Tricarboxylic acid cycle in Bradyrhizobium niftali

Class: Carbohydrate metabolism. Proteins placed by automatic annotation (unreviewed entries).

Sub-pathway: isocitrate from oxaloacetate
Step 1 of 2: citrate synthase (unknown stereospecificity) (EC 2.3.3.16); citrate (Si)-synthase (EC 2.3.3.1). Genes: gltA (E4K65_22010, A0A4Y9LSV2), E4K65_15390 (A0A4Y9LXK2)
  oxaloacetate + acetyl-CoA + H2O = citrate + CoA + H(+) [RHEA:16845]
Step 2 of 2: aconitate hydratase (EC 4.2.1.3); 2-methylisocitrate dehydratase (EC 4.2.1.99). Genes: acnA (E4K65_40105, A0A4Y9L856), acnA (E4K65_04140, A0A4Y9M7U7)
  citrate = D-threo-isocitrate [RHEA:10336]
  (2S,3R)-3-hydroxybutane-1,2,3-tricarboxylate = 2-methyl-cis-aconitate + H2O [RHEA:17941]

Sub-pathway: succinate from succinyl-CoA (ligase route)
Step 1 of 1: succinate--CoA ligase (ADP-forming) (EC 6.2.1.5); succinate--CoA ligase (GDP-forming) (EC 6.2.1.4). Genes: sucD (E4K65_40170, A0A4Y9L7N6)
  succinate + ATP + CoA = succinyl-CoA + ADP + phosphate [RHEA:17661]
  GTP + succinate + CoA = succinyl-CoA + GDP + phosphate [RHEA:22120]
Step 1 of 1: succinate--CoA ligase (ADP-forming) (EC 6.2.1.5); succinate--CoA ligase (GDP-forming) (EC 6.2.1.4); malate--CoA ligase (EC 6.2.1.9). Genes: sucC (E4K65_40160, A0A4Y9L9T8)
  succinate + ATP + CoA = succinyl-CoA + ADP + phosphate [RHEA:17661]
  GTP + succinate + CoA = succinyl-CoA + GDP + phosphate [RHEA:22120]
  (S)-malate + ATP + CoA = (S)-malyl-CoA + ADP + phosphate [RHEA:26193]

Sub-pathway: fumarate from succinate (eukaryal route)
Step 1 of 1: succinate dehydrogenase (EC 1.3.5.1). Genes: E4K65_42895 (A0A4Y9L2T5), E4K65_42900 (A0A4Y9L7X9)
  a quinone + succinate = fumarate + a quinol [RHEA:40523]

Sub-pathway: (S)-malate from fumarate
Step 1 of 1: fumarate hydratase (EC 4.2.1.2). Genes: fumC (E4K65_21735, A0A4Y9LU50)
  (S)-malate = fumarate + H2O [RHEA:12460]

Not placed at a step:
Other members. Genes: sdhD (E4K65_42905, A0A4Y9L764), E4K65_15385 (A0A4Y9LXS0), E4K65_06040 (A0A4Y9M3Z5)
